A KEGG organism pathway
Organism: Thermococcus sp. 2319x1 (Prokaryotes > Archaea > Methanobacteriota > Thermococcus)
The steps and any description are KEGG's general ones. This genome's genes are matched to them by orthology.

[Reaction sequence 1]
1) alpha-D-Galactose => alpha-D-Galactose 1-phosphate. ATP + alpha-D-Galactose <=> ADP + alpha-D-Galactose 1-phosphate (R01092, EC 2.7.1.6). Catalysed by galactokinase: ADU37_CDS05350.
2) alpha-D-Galactose 1-phosphate <=> UDP-alpha-D-galactose. UDP-glucose + alpha-D-Galactose 1-phosphate <=> D-Glucose 1-phosphate + UDP-alpha-D-galactose (R00955, EC 2.7.7.12). Catalysed by UDPglucose--hexose-1-phosphate uridylyltransferase: ADU37_CDS05310.

[Further reactions]
* UDP-alpha-D-galactose <=> UDP-glucose. UDP-glucose <=> UDP-alpha-D-galactose (R00291, EC 5.1.3.2). Catalysed by UDP-glucose 4-epimerase: ADU37_CDS21950.
* Lactose => alpha-D-Glucose + D-Galactose. Lactose + H2O <=> alpha-D-Glucose + D-Galactose (R01678, EC 3.2.1.23). Catalysed by beta-galactosidase: ADU37_CDS07340, ADU37_CDS07440.
* Galactan => D-Galactose. Galactan + H2O <=> D-Galactose + Galactan (R01105, EC 3.2.1.23). Catalysed by beta-galactosidase: ADU37_CDS07340, ADU37_CDS07440; beta-galactosidase: ADU37_CDS07270.
* D-Glucose 1-phosphate <=> alpha-D-Glucose 6-phosphate (R00959, EC 5.4.2.2). Catalysed by phosphomannomutase / phosphoglucomutase: ADU37_CDS01870, ADU37_CDS22560.

This pathway is Galactose metabolism - Thermococcus sp. 2319x1.
KEGG pathway thv00052
Class: Metabolism > Carbohydrate metabolism

[Modules complete in this genome]
* UDP-Gal biosynthesis, Gal => UDP-Gal (M00554)
